L-proline degradation into L-glutamate in Pandoraea oxalativorans

Class: Amino-acid degradation. Proteins placed by automatic annotation (unreviewed entries).

Sub-pathway: L-glutamate from L-proline
Step 2 of 2: L-glutamate gamma-semialdehyde dehydrogenase (EC 1.2.1.88); proline dehydrogenase (EC 1.5.5.2). Genes: putA (MB84_03755, A0A0E3U5N9)
  L-glutamate 5-semialdehyde + NAD(+) + H2O = L-glutamate + NADH + 2 H(+) [RHEA:30235]
  L-proline + a quinone = (S)-1-pyrroline-5-carboxylate + a quinol + H(+) [RHEA:23784]
